Tyrosine metabolism - Ancylobacter polymorphus
KEGG pathway apol00350
Organism: Ancylobacter polymorphus (Prokaryotes > Bacteria > Alphaproteobacteria > Ancylobacter)
Projected from a reference pathway through KEGG orthologs, so not all of it need apply to this organism.
Class: Metabolism > Amino acid metabolism

Reactions
  L-Tyrosine <=> 3-(4-Hydroxyphenyl)pyruvate. L-Tyrosine + 2-Oxoglutarate <=> 3-(4-Hydroxyphenyl)pyruvate + L-Glutamate (R00734, EC 2.6.1.1, 2.6.1.9). Catalysed by aspartate aminotransferase: K9D25_13075; histidinol-phosphate aminotransferase: hisC (K9D25_07300).
  Tyramine => 4-Hydroxyphenylacetaldehyde. Tyramine + H2O + Oxygen <=> 4-Hydroxyphenylacetaldehyde + Ammonia + Hydrogen peroxide (R02382, EC 1.4.3.4). Catalysed by monoamine oxidase: K9D25_09470, K9D25_21040.
  3-Fumarylpyruvate => Pyruvate + Fumarate. 3-Fumarylpyruvate + H2O <=> Fumarate + Pyruvate (R01085, EC 3.7.1.20). Catalysed by fumarylpyruvate hydrolase: K9D25_00095.
  4-Hydroxyphenylacetate => 3,4-Dihydroxyphenylacetate. 4-Hydroxyphenylacetate + Oxygen + NADH + H+ <=> 3,4-Dihydroxyphenylacetate + NAD+ + H2O (R02698, EC 1.14.14.9). Catalysed by 4-hydroxyphenylacetate 3-monooxygenase: K9D25_00935.
  Succinate semialdehyde => Succinate. Succinate semialdehyde + NAD+ + H2O <=> Succinate + NADH + H+ (R00713, EC 1.2.1.16). Catalysed by succinate-semialdehyde dehydrogenase / glutarate-semialdehyde dehydrogenase: K9D25_00980, K9D25_03935, K9D25_07735, K9D25_18535, K9D25_20015.
  Succinate semialdehyde => Succinate. Succinate semialdehyde + NADP+ + H2O <=> Succinate + NADPH + H+ (R00714, EC 1.2.1.16, 1.2.1.79). Catalysed by succinate-semialdehyde dehydrogenase / glutarate-semialdehyde dehydrogenase: K9D25_00980, K9D25_03935, K9D25_07735, K9D25_18535, K9D25_20015.
  Dopamine => 3,4-Dihydroxyphenylacetaldehyde. Dopamine + H2O + Oxygen <=> 3,4-Dihydroxyphenylacetaldehyde + Ammonia + Hydrogen peroxide (R04300, EC 1.4.3.4). Catalysed by monoamine oxidase: K9D25_09470, K9D25_21040.
  3-Methoxytyramine => 3-Methoxy-4-hydroxyphenylacetaldehyde. 3-Methoxytyramine + H2O + Oxygen <=> 3-Methoxy-4-hydroxyphenylacetaldehyde + Hydrogen peroxide + Ammonia (R04890, EC 1.4.3.4). Catalysed by monoamine oxidase: K9D25_09470, K9D25_21040.
  L-Noradrenaline => 3,4-Dihydroxymandelaldehyde. L-Noradrenaline + H2O + Oxygen <=> 3,4-Dihydroxymandelaldehyde + Ammonia + Hydrogen peroxide (R02532, EC 1.4.3.4). Catalysed by monoamine oxidase: K9D25_09470, K9D25_21040.
  L-Normetanephrine => 3-Methoxy-4-hydroxyphenylglycolaldehyde. L-Normetanephrine + H2O + Oxygen <=> 3-Methoxy-4-hydroxyphenylglycolaldehyde + Ammonia + Hydrogen peroxide (R04893, EC 1.4.3.4). Catalysed by monoamine oxidase: K9D25_09470, K9D25_21040.
  L-Adrenaline => 3,4-Dihydroxymandelaldehyde. L-Adrenaline + H2O + Oxygen <=> 3,4-Dihydroxymandelaldehyde + Methylamine + Hydrogen peroxide (R02919, EC 1.4.3.4). Catalysed by monoamine oxidase: K9D25_09470, K9D25_21040.
  L-Metanephrine => 3-Methoxy-4-hydroxyphenylglycolaldehyde. L-Metanephrine + H2O + Oxygen <=> 3-Methoxy-4-hydroxyphenylglycolaldehyde + Hydrogen peroxide + Methylamine (R04894, EC 1.4.3.4). Catalysed by monoamine oxidase: K9D25_09470, K9D25_21040.
  3-Hydroxyphenylacetate => 3,4-Dihydroxyphenylacetate. 3-Hydroxyphenylacetate + Oxygen + NADH + H+ <=> 3,4-Dihydroxyphenylacetate + NAD+ + H2O (R03299, EC 1.14.14.9). Catalysed by 4-hydroxyphenylacetate 3-monooxygenase: K9D25_00935.
  3,4-Dihydroxyphenylethyleneglycol <=> 3,4-Dihydroxymandelaldehyde. 3,4-Dihydroxyphenylethyleneglycol + NAD+ <=> 3,4-Dihydroxymandelaldehyde + NADH + H+ (R04880, EC 1.1.1.1). Catalysed by S-(hydroxymethyl)glutathione dehydrogenase / alcohol dehydrogenase: K9D25_06515; alcohol dehydrogenase, propanol-preferring: K9D25_09095.
